Pathway: Other glycan degradation - Scandinavium goeteborgense
KEGG pathway sgoe00511
Organism: Scandinavium goeteborgense (Prokaryotes > Bacteria > Enterobacteria > Scandinavium)
Genes are placed on KEGG's reference pathway by orthology. The organism may not use every step.
Class: Metabolism > Glycan biosynthesis and metabolism

Genes
  A8O29_017650: beta-galactosidase [K01190; EC 3.2.1.23]
  A8O29_020045: beta-N-acetylhexosaminidase [K12373; EC 3.2.1.52]
